# Sulfur relay system - Coccidioides posadasii
KEGG pathway cpw04122
Organism: Coccidioides posadasii (Eukaryotes > Fungi > Ascomycetes > Eurotiomycetes)
Derived from the reference map by orthology, which does not show that the pathway is active here.
Class: Genetic Information Processing > Folding, sorting and degradation

Interactions and regulation (reference wiring, genes placed by orthology)
CPC735_060130 [iscS] activates CPC735_021150 [TST].
CPC735_021150 [TST] activates CPC735_011600 [MOCS3].
CPC735_069330 [CTU1] activates CPC735_017180 [CTU2].
CPC735_060130 [iscS] activates CPC735_011600 [MOCS3].
CPC735_037360 [URM1] activates CPC735_011600 [MOCS3] and CPC735_024650 [AHP1].
CPC735_001280 [MOCS2B] binds CPC735_011600 [MOCS3].

Genes
CPC735_060130: cysteine desulfurase, mitochondrial precursor, putative [K04487; EC 2.8.1.7]
CPC735_021150: Rhodanese-like domain containing protein [K01011; EC 2.8.1.1, 2.8.1.2]
CPC735_037360: hypothetical protein [K12161]
CPC735_011600: MoeZ/MoeB domain containing protein [K11996; EC 2.7.7.80, 2.8.1.11]
CPC735_069330: PP-loop family protein [K14168; EC 2.7.7.-]
CPC735_017180: hypothetical protein [K14169]
CPC735_024650: peroxisomal membrane protein, putative [K14171; EC 1.11.1.24]
CPC735_001280: molybdopterin converting factor, subunit 2 family protein [K03635; EC 2.8.1.12]
CPC735_010800: molybdopterin cofactor biosynthetic protein, putative [K03639; EC 4.1.99.22]
